Organism: Glycocaulis alkaliphilus 6B-8, genome GCF_004000605.1 (Alphaproteobacteria); 11 of 21 orthologous groups of one pathway present.

- TufA, Translation elongation factor EF-Tu, a GTPase (COG0050): X907_RS04190 (WP_127565786.1, 391 aa), X907_RS04260 (WP_127565797.1, 391 aa)
- Pth, Peptidyl-tRNA hydrolase (COG0193; EC 3.1.1.29): X907_RS02180 (WP_127565422.1, 199 aa)
- PrfA, Protein chain release factor RF1 (COG0216): X907_RS12010 (WP_127568324.1, 357 aa)
- Efp, Translation elongation factor P (EF-P)/translation initiation factor 5A (eIF-5A) (COG0231): X907_RS13065 (WP_127568702.1, 192 aa)
- Tsf, Translation elongation factor EF-Ts (COG0264): X907_RS08750 (WP_127567139.1, 313 aa)
- InfC, Translation initiation factor IF-3 (COG0290): X907_RS00455 (WP_257791286.1, 162 aa)
- FusA, Translation elongation factor EF-G, a GTPase (COG0480): X907_RS04255 (WP_127565796.1, 691 aa)
- InfB, Translation initiation factor IF-2, a GTPase (COG0532): X907_RS14095 (WP_127569087.1, 855 aa)
- PrfB, Protein chain release factor PrfB (COG1186): X907_RS04110 (WP_127565774.1, 135 aa), X907_RS09525 (WP_127567416.1, 370 aa)
- eRF1, Peptide chain release factor 1 (eRF1) (COG1503): X907_RS07965 (WP_127566860.1, 373 aa)
- PrfC, Peptide chain release factor RF-3 (COG4108): X907_RS10325 (WP_127567700.1, 534 aa)
Not found in this genome: SUI1 (COG0023), InfA (COG0361), SUI2 (COG1093), GCD2 (COG1184), GCD7 (COG1601), TIF6 (COG1976), EFB1 (COG2092), SelB (COG3276), TEF1 (COG5256), GCD11 (COG5257)

Pathway or system: Translation factors.
